MapMan bin: Protein modification > lipidation > Cys-linked prenylation > type-I protein prenyltransferase heterodimer > subunit alpha
Species: Capsicum annuum
Database: MapMan bin assignment (PLAZA 5.0)
Identifier: 18.3.2.1.1
Parent bin: Protein modification > lipidation > Cys-linked prenylation > type-I protein prenyltransferase heterodimer

Genes assigned to this bin (1):
- CAN.G65.180
